# ATP-dependent chromatin remodeling - Chionomys nivalis (European snow vole)
KEGG pathway cnl03082
Organism: Chionomys nivalis (European snow vole) (Eukaryotes > Animals > Mammals > Rodents)
Genes are placed on KEGG's reference pathway by orthology. The organism may not use every step.
Only part of this genome's gene assignments is listed here.
Class: Genetic Information Processing > Chromosome

[Genes]
- Pole3 (130884123): DNA polymerase epsilon subunit 3 [K02326; EC 2.7.7.7]
- Ruvbl1 (130877632): RuvB-like protein 1 [K04499; EC 5.6.2.4]
- Uchl5 (130874558): ubiquitin carboxyl-terminal hydrolase L5 [K05610; EC 3.4.19.12]
- Actb (130871006): actin beta/gamma 1 [K05692]
- 130875114: actin beta/gamma 1 [K05692]
- Actg1 (130877195): actin beta/gamma 1 [K05692]
- Hdac2 (130870088): histone deacetylase 1/2 [K06067; EC 3.5.1.98]
- Hdac1 (130883784): histone deacetylase 1/2 [K06067; EC 3.5.1.98]
- Trrap (130870835): transformation/transcription domain-associated protein [K08874]
- Yy1 (130882360): transcription factor YY [K09201]
- 130879240: histone H2A.Z [K11251]
- Kat5 (130880237): histone acetyltransferase HTATIP [K11304; EC 2.3.1.48]
- Ep400 (130871965): E1A-binding protein p400 [K11320; EC 5.6.2.-]
- Brd8 (130886784): bromodomain-containing protein 8 [K11321]
- 130866828: DNA methyltransferase 1-associated protein 1 [K11324]
- Dmap1 (130883378): DNA methyltransferase 1-associated protein 1 [K11324]
- Actl6a (130865867): actin-like protein 6A [K11340]
- Morf4l2 (130867792): mortality factor 4-like protein 2 [K11342]
- Mbd2 (130886823): methyl-CpG-binding domain protein 2 [K11590]
- Smarca4 (130872634): SWI/SNF-related matrix-associated actin-dependent regulator of chromatin subfamily A member 2/4 [K11647; EC 5.6.2.-]
- Smarca2 (130879103): SWI/SNF-related matrix-associated actin-dependent regulator of chromatin subfamily A member 2/4 [K11647; EC 5.6.2.-]
- Smarcb1 (130861833): SWI/SNF-related matrix-associated actin-dependent regulator of chromatin subfamily B member 1 [K11648]
- Smarcc2 (130866247): SWI/SNF-related matrix-associated actin-dependent regulator of chromatin subfamily C [K11649]
- Smarcc1 (130872890): SWI/SNF-related matrix-associated actin-dependent regulator of chromatin subfamily C [K11649]
- Smarcd3 (130869707): SWI/SNF-related matrix-associated actin-dependent regulator of chromatin subfamily D [K11650]
- Smarcd2 (130877187): SWI/SNF-related matrix-associated actin-dependent regulator of chromatin subfamily D [K11650]
- Smarcd1 (130888768): SWI/SNF-related matrix-associated actin-dependent regulator of chromatin subfamily D [K11650]
- Arid1b (130866333): AT-rich interactive domain-containing protein 1 [K11653]
- Arid1a (130883369): AT-rich interactive domain-containing protein 1 [K11653]
- Smarca5 (130863610): SWI/SNF-related matrix-associated actin-dependent regulator of chromatin subfamily A member 5 [K11654; EC 5.6.2.-]
- Baz1a (130882641): bromodomain adjacent to zinc finger domain protein 1A [K11655]
- Rsf1 (130865069): remodeling and spacing factor 1 [K11657]
- Baz1b (130870905): bromodomain adjacent to zinc finger domain protein 1B [K11658]
- Rbbp7 (130867273): histone-binding protein RBBP7 [K11659]
- Srcap (130879068): helicase SRCAP/SWR1 [K11661; EC 5.6.2.-]
- Actr6 (130866519): actin-related protein 6 [K11662]
- 130870426: zinc finger HIT domain-containing protein 1 [K11663]
- Znhit1 (130871141): zinc finger HIT domain-containing protein 1 [K11663]
- Ino80 (130881343): chromatin-remodeling ATPase INO80 [K11665; EC 5.6.2.-]
- Ino80d (130870125): INO80 complex subunit D [K11668]
- Actr8 (130875126): actin-related protein 8 [K11673]
- Mcrs1 (130888938): microspherule protein 1 [K11674]
- Smarca1 (130867689): SWI/SNF-related matrix-associated actin-dependent regulator of chromatin subfamily A member 1 [K11727; EC 5.6.2.-]
- Pbrm1 (130875069): protein polybromo-1 [K11757]
- Arid2 (130888598): AT-rich interactive domain-containing protein 2 [K11765]
- Dpf2 (130879710): zinc finger protein ubi-d4 [K13196]
- Ss18l1 (130881142): protein SSXT [K15623]
- Ss18 (130886685): protein SSXT [K15623]
- Brd9 (130887323): bromodomain-containing protein 9 [K22184]
- Dpf1 (130869938): zinc finger protein neuro-d4/cer-d4 [K22198]
- Dpf3 (130882364): zinc finger protein neuro-d4/cer-d4 [K22198]
- Gatad2a (130863015): transcriptional repressor p66 [K23194]
- Gatad2b (130889611): transcriptional repressor p66 [K23194]
- 130880726: cat eye syndrome critical region protein 2 [K25830]
